Organism: Asticcacaulis excentricus CB 48. Proteins placed by automatic annotation (unreviewed entries).

Sub-pathway: L-valine from pyruvate
Step 1 of 4: acetolactate synthase (EC 2.2.1.6). Genes: Astex_0713 (E8RRS8)
  2 pyruvate + H(+) = (2S)-2-acetolactate + CO2 [RHEA:25249]
Step 2 of 4: ketol-acid reductoisomerase (NADP(+)) (EC 1.1.1.86); ketol-acid reductoisomerase [NAD(P)(+)] (EC 1.1.1.383). Genes: Astex_1731 (E8RRF2)
  (2R)-2,3-dihydroxy-3-methylbutanoate + NADP(+) = (2S)-2-acetolactate + NADPH + H(+) [RHEA:22068]
Step 2 of 4: ketol-acid reductoisomerase (NADP(+)) (EC 1.1.1.86); ketol-acid reductoisomerase [NAD(P)(+)] (EC 1.1.1.383). Genes: ilvC (Astex_0714, E8RRS9)
  (2R)-2,3-dihydroxy-3-methylbutanoate + NADP(+) = (2S)-2-acetolactate + NADPH + H(+) [RHEA:22068]
  (2R,3R)-2,3-dihydroxy-3-methylpentanoate + NADP(+) = (S)-2-ethyl-2-hydroxy-3-oxobutanoate + NADPH + H(+) [RHEA:13493]
Step 3 of 4: dihydroxy-acid dehydratase (EC 4.2.1.9). Genes: ilvD (Astex_0717, E8RRT1)
  (2R)-2,3-dihydroxy-3-methylbutanoate = 3-methyl-2-oxobutanoate + H2O [RHEA:24809]
  (2R,3R)-2,3-dihydroxy-3-methylpentanoate = (S)-3-methyl-2-oxopentanoate + H2O [RHEA:27694]
Step 4 of 4: branched-chain-amino-acid transaminase (EC 2.6.1.42). Genes: ilvE (Astex_0710, E8RRS5)
  L-isoleucine + 2-oxoglutarate = (S)-3-methyl-2-oxopentanoate + L-glutamate [RHEA:24801]
  L-leucine + 2-oxoglutarate = 4-methyl-2-oxopentanoate + L-glutamate [RHEA:18321]
  L-valine + 2-oxoglutarate = 3-methyl-2-oxobutanoate + L-glutamate [RHEA:24813]

Pathway: L-valine biosynthesis (amino-acid biosynthesis) in Asticcacaulis excentricus CB 48.
